D-tagatose 6-phosphate degradation in Jeotgalibacillus campisalis

Class: Carbohydrate metabolism. Proteins placed by automatic annotation (unreviewed entries).

Sub-pathway: D-glyceraldehyde 3-phosphate and glycerone phosphate from D-tagatose 6-phosphate
Step 1 of 2: tagatose-6-phosphate kinase (EC 2.7.1.144). Genes: KR50_00560 (A0A0C2VUX7)
  D-tagatofuranose 6-phosphate + ATP = D-tagatofuranose 1,6-bisphosphate + ADP + H(+) [RHEA:12420]
